Plant reproduction > flowering > floral meristem identity control > regulatory protein (SEPALLATA)
Chenopodium quinoa, MapMan bin assignment (MapMan store resource 546)

Identifier: 28.1.4.8
Parent bin: Plant reproduction > flowering > floral meristem identity control

Genes assigned to this bin (5):
aur62028906-ra aur62007888-ra aur62009485-ra aur62005644-ra aur62023163-ra
